XMP biosynthesis via de novo pathway in Sphingobacterium athyrii

Class: Purine metabolism. Proteins placed by automatic annotation (unreviewed entries).

Sub-pathway: XMP from IMP
Step 1 of 1: IMP dehydrogenase (EC 1.1.1.205). Genes: guaB (DCO56_27665, A0A363NKJ7)
  IMP + NAD(+) + H2O = XMP + NADH + H(+) [RHEA:11708]
